Organism: Humisphaera borealis M1803, genome GCF_015169395.1 (Planctomycetota); 6 of 12 orthologous groups of one pathway present.

- MenH, 2-succinyl-6-hydroxy-2,4-cyclohexadiene-1-carboxylate synthase (COG0596; EC 4.2.99.20): IPV69_RS01325 (WP_206293111.1, 331 aa), IPV69_RS02705 (WP_206293378.1, 221 aa), IPV69_RS09780 (WP_206294923.1, 263 aa), IPV69_RS10100 (WP_206294987.1, 274 aa), IPV69_RS14530 (WP_206290408.1, 289 aa)
  5-enolpyruvoyl-6-hydroxy-2-succinyl-cyclohex-3-ene-1-carboxylate = (1R,6R)-6-hydroxy-2-succinyl-cyclohexa-2,4-diene-1-carboxylate + pyruvate
- MenE/FadK, O-succinylbenzoic acid-CoA ligase (COG0318; EC 6.2.1.26): IPV69_RS11795 (WP_206295310.1, 491 aa), IPV69_RS15505 (WP_206290599.1, 502 aa)
  2-succinylbenzoate + ATP + CoA = 2-succinylbenzoyl-CoA + AMP + diphosphate
- FadM, 1,4-dihydroxy-2-naphthoyl-CoA hydrolase (COG0824; EC 3.1.2.28): IPV69_RS10905 (WP_206295139.1, 163 aa), IPV69_RS12065 (WP_206295363.1, 137 aa), IPV69_RS25035 (WP_206292460.1, 139 aa)
  1,4-dihydroxy-2-naphthoyl-CoA + H2O = 1,4-dihydroxy-2-naphthoate + CoA + H(+)
- MqnA, Chorismate dehydratase (COG1427; EC 4.2.1.151): IPV69_RS17745 (WP_206291059.1, 252 aa)
  chorismate = 3-[(1-carboxyvinyl)-oxy]benzoate + H2O
- MtnN, Futalosine hydrolase (COG0775; EC 3.2.2.26): IPV69_RS04890 (WP_206293795.1, 243 aa)
  futalosine + H2O = dehypoxanthine futalosine + hypoxanthine
- MqnD, 1,4-dihydroxy-6-naphtoate synthase (COG2107; EC 4.1.-.-): IPV69_RS07820 (WP_206294450.1, 295 aa)
Not found in this genome: MenF (COG1169), MenD (COG1165), MenC (COG1441), MenB (COG0447), MenA (COG1575), Add (COG1816)

Pathway or system: Menaquinone biosynthesis.
